MapMan bin: Cell cycle organisation > cytokinesis > cell-plate formation > SNARE cell-plate vesicle fusion complex > Qc-SNARE component SYP71
Species: Cenchrus purpureus
Database: MapMan bin assignment (PLAZA 5.0)
Identifier: 13.4.2.3.3
Parent bin: Cell cycle organisation > cytokinesis > cell-plate formation > SNARE cell-plate vesicle fusion complex

Genes assigned to this bin (5):
GWHGAORA003801, GWHGAORA003821, GWHGAORA008317, GWHGAORA008384, GWHGAORA038762
